Organism: Suricata suricatta. Proteins placed by automatic annotation (unreviewed entries).

Sub-pathway: pyruvate from L-alanine
Step 1 of 1: alanine transaminase (EC 2.6.1.2). Genes: GPT2 (A0A673UB52), GPT (A0A673VGV3)
  L-alanine + 2-oxoglutarate = pyruvate + L-glutamate [RHEA:19453]

Pathway: L-alanine degradation via transaminase pathway (amino-acid degradation) in Suricata suricatta.
